Nitrate reduction (assimilation) in Bacteroides luti

Class: Nitrogen metabolism. Proteins placed by automatic annotation (unreviewed entries).

Member: nitrite reductase (cytochrome; ammonia-forming) (EC 1.7.2.2). Genes: nrfA (SAMN05444405_11392, A0A1M5EDJ8)
  6 Fe(III)-[cytochrome c] + NH4(+) + 2 H2O = 6 Fe(II)-[cytochrome c] + nitrite + 8 H(+) [RHEA:13089]
